A KEGG organism pathway
Organism: Corvus cornix (hooded crow) (Eukaryotes > Animals > Birds > Passeriformes)
Projected from a reference pathway through KEGG orthologs, so not all of it need apply to this organism.

## Genes
  ITGB3 (104698490): integrin beta-3 isoform X1 [K06493]
  IDE (104696227): insulin-degrading enzyme isoform X3 [K01408; EC 3.4.24.56]
  NECTIN1 (104692191): nectin-1 isoform X1 [K06081]
  IGF2R (104693910): cation-independent mannose-6-phosphate receptor isoform X1 [K06564]

The pathway described above: Virion - Herpesvirus - Corvus cornix (hooded crow)
KEGG pathway ccw03266
Class: Genetic Information Processing > Information processing in viruses
